# Bacterial secretion system - Streptomyces griseoaurantiacus
KEGG pathway sgrs03070
Organism: Streptomyces griseoaurantiacus (Prokaryotes > Bacteria > Actinomycetota > Streptomyces)
Projected from a reference pathway through KEGG orthologs, so not all of it need apply to this organism.
Only part of this genome's gene assignments is listed here.
Class: Environmental Information Processing > Membrane transport

Gram-negative bacteria secrete a wide range of proteins whose functions include biogenesis of organelles, such as pilli and flagella, nutrient acquisition, virulence, and efflux of drugs and other toxins. Six distinct secretion systems have been shown to mediate protein export through the inner and outer membranes of Gram-negative bacteria. These pathways are highly conserved throughout the Gram-negative bacterial species. In Gram-positive bacteria, secreted proteins are commonly translocated across the single membrane by the Sec pathway or the two-arginine (Tat) pathway.

Genes:
- secA (V9K83_20250): preprotein translocase subunit SecA [K03070; EC 7.4.2.8]
- secE (V9K83_13295): preprotein translocase subunit SecE [K03073]
- secF (V9K83_27105): preprotein translocase subunit SecF [K03074]
- secG (V9K83_25155): preprotein translocase subunit SecG [K03075]
- secY (V9K83_13070): preprotein translocase subunit SecY [K03076]
- ffh (V9K83_08615): signal recognition particle subunit SRP54 [K03106; EC 3.6.5.4]
- ftsY (V9K83_08645): fused signal recognition particle receptor [K03110]
- tatA (V9K83_26490): Sec-independent protein translocase subunit TatA [K03116]
- tatC (V9K83_26495): sec-independent protein translocase protein TatC [K03118]
- yajC (V9K83_27095): preprotein translocase subunit YajC [K03210]
- yidC (V9K83_16400): YidC/Oxa1 family membrane protein insertase [K03217]
- yidC (V9K83_21120): YidC/Oxa1 family membrane protein insertase [K03217]
- secD (V9K83_05000): SecD/SecF fusion protein [K12257]
